Target: Hsd3b7
Organism: Rattus norvegicus (translated from human by orthology)
Identifier: A0A8I6APT0

Regulation collected from pathway and interaction resources:
- Binding partners, no direction known: A6JK76 [HuRI, IntAct; PMID 25416956, 32296183]; D3ZNY7 [HuRI, IntAct; PMID 25416956, 32296183]; Krtap10-1 [HuRI, IntAct; PMID 25416956, 32296183]; Krtap10-10l2 [HuRI, IntAct; PMID 25416956, 32296183]; Krtap10-1l1 [HuRI, IntAct; PMID 25416956, 32296183]; Krtap10-8l1 [HuRI, IntAct; PMID 25416956, 32296183]; Krtap10-9 [HuRI, IntAct; PMID 25416956, 32296183]